Organism: Bacteroides stercorirosoris. Proteins placed by automatic annotation (unreviewed entries).

Sub-pathway: 2-hydroxy-3-oxobutyl phosphate from D-ribulose 5-phosphate
Step 1 of 1: 3,4-dihydroxy-2-butanone-4-phosphate synthase (EC 4.1.99.12); GTP cyclohydrolase II (EC 3.5.4.25). Genes: ribBA (SAMN05444350_1534, A0A1M6LQB3)
  D-ribulose 5-phosphate = (2S)-2-hydroxy-3-oxobutyl phosphate + formate + H(+) [RHEA:18457]
  GTP + 4 H2O = 2,5-diamino-6-hydroxy-4-(5-phosphoribosylamino)-pyrimidine + formate + 2 phosphate + 3 H(+) [RHEA:23704]

Sub-pathway: 5-amino-6-(D-ribitylamino)uracil from GTP
Step 2 of 4: diaminohydroxyphosphoribosylaminopyrimidine deaminase (EC 3.5.4.26); 5-amino-6-(5-phosphoribosylamino)uracil reductase (EC 1.1.1.193). Genes: SAMN05444350_10912 (A0A1M6EAZ1)
  2,5-diamino-6-hydroxy-4-(5-phosphoribosylamino)-pyrimidine + H2O + H(+) = 5-amino-6-(5-phospho-D-ribosylamino)uracil + NH4(+) [RHEA:21868]
  5-amino-6-(5-phospho-D-ribitylamino)uracil + NADP(+) = 5-amino-6-(5-phospho-D-ribosylamino)uracil + NADPH + H(+) [RHEA:17845]

Sub-pathway: riboflavin from 2-hydroxy-3-oxobutyl phosphate and 5-amino-6-(D-ribitylamino)uracil
Step 1 of 2: 6,7-dimethyl-8-ribityllumazine synthase (EC 2.5.1.78). Genes: ribH (SAMN05444350_16314, A0A1M6M6H9)
  (2S)-2-hydroxy-3-oxobutyl phosphate + 5-amino-6-(D-ribitylamino)uracil = 6,7-dimethyl-8-(1-D-ribityl)lumazine + phosphate + 2 H2O + H(+) [RHEA:26152]

Pathway: riboflavin biosynthesis (cofactor biosynthesis) in Bacteroides stercorirosoris.
